Organism: Setaria viridis
Source: MapMan bin assignment (PLAZA 5.0)

Genes assigned to this bin (4):
- LOC117845086 (probable NADH kinase)
- LOC117867118 (probable NAD kinase 2, chloroplastic)
- LOC117856823 (probable NAD kinase 1)
- LOC117849797 (putative NAD kinase 3)

MapMan bin: Coenzyme metabolism > NAD/NADP biosynthesis > NAD kinase
Identifier: 7.9.5
Parent bin: Coenzyme metabolism > NAD/NADP biosynthesis
